Serratia plymuthica SASK2000

Carbohydrate-active enzymes of this genome, by CAZy family (locus or protein name [GenBank protein]).
Taxonomy ID: 82996
Lineage: cellular organisms; Bacteria; Pseudomonadati; Pseudomonadota; Gammaproteobacteria; Enterobacterales; Yersiniaceae; Serratia
Glycoside Hydrolases (GH) in 61 proteins; GlycosylTransferases (GT) in 55 proteins; Polysaccharide Lyases (PL) in 1 proteins; Carbohydrate Esterases (CE) in 3 proteins; Auxiliary Activitys (AA) in 3 proteins; Carbohydrate-Binding Modules (CBM) in 14 proteins

GH1 (7): NLX81_11705 [UTN98876.1]; NLX81_12695 [UTN99060.1]; NLX81_12355 [UTN98998.1]; NLX81_03930 [UTN97455.1]; NLX81_22185 [UTN96123.1]; NLX81_00435 (AscB) [UTN96824.1]; NLX81_02670 [UTN97221.1]
GH2 (1): NLX81_16550 [UTN95091.1]
GH3 (2): NLX81_09630 (NagZ) [UTN98492.1]; NLX81_06965 (BglX) [UTN97993.1]
GH4 (6): NLX81_12860 [UTN99091.1]; NLX81_11580 [UTN98854.1]; NLX81_10055 [UTN98571.1]; NLX81_16145 [UTN95020.1]; NLX81_23830 [UTN96426.1]; NLX81_19435 [UTN95617.1]
GH8 (1): NLX81_00560 (BcsZ) [UTN96846.1]
GH13 (4): NLX81_12850 [UTN99089.1]; NLX81_07065 (AmyA) [UTN98012.1]; NLX81_00070 [UTN96759.1]; NLX81_02470 (TreC) [UTN97184.1]
GH18 (2): NLX81_00495 [UTN96833.1]; NLX81_14055 [UTN94629.1]
GH18+CBM12 (2): NLX81_11555 [UTN98849.1]; NLX81_06190 [UTN97856.1]
GH18+CBM5 (1): NLX81_18655 [UTN95473.1]
GH19 (2): NLX81_14335 [UTN94681.1]; NLX81_13755 [UTN94577.1]
GH20 (2): NLX81_06235 [UTN97865.1]; NLX81_02495 [UTN97189.1]
GH23 (7): NLX81_10645 [UTN98683.1]; NLX81_13665 [UTN94560.1]; NLX81_03195 (SltY) [UTN97322.1]; NLX81_21590 (MltC) [UTN96016.1]; NLX81_14235 [UTN94662.1]; NLX81_22205 [UTN96127.1]; NLX81_19565 (MltF) [UTN95642.1]
GH23+CBM50+CBM50 (1): NLX81_04340 (MltD) [UTN99120.1]
GH24 (1): NLX81_04125 [UTN97490.1]
GH30 (1): NLX81_11185 [UTN98781.1]
GH31 (1): NLX81_19335 [UTN95597.1]
GH32 (2): NLX81_10400 [UTN98635.1]; NLX81_22125 [UTN99253.1]
GH43 (1): NLX81_21445 [UTN95987.1]
GH43+CBM91 (1): NLX81_11210 [UTN98786.1]
GH53 (1): NLX81_12050 [UTN98942.1]
GH73 (1): NLX81_15515 (FlgJ) [UTN94905.1]
GH75 (1): NLX81_15705 [UTN94940.1]
GH77 (1): NLX81_24030 (MalQ) [UTN96463.1]
GH102 (1): NLX81_20335 (MltA) [UTN95786.1]
GH103 (2): NLX81_14500 [UTN99191.1]; NLX81_18225 (MltB) [UTN95399.1]
GH186 (1): NLX81_09340 (MdoG) [UTN98437.1]
GHnc (3): NLX81_15865 [UTN94968.1]; NLX81_01495 [UTN97007.1]; NLX81_09550 (MltG) [UTN98478.1]
GT1 (1): NLX81_03350 [UTN97348.1]
GT2 (13): NLX81_08095 [UTN98207.1]; NLX81_10755 (ArnC) [UTN98702.1]; NLX81_09345 (MdoH) [UTN98438.1]; NLX81_04275 [UTN97511.1]; NLX81_00550 (BcsA) [UTN96844.1]; NLX81_14780 [UTN94767.1]; NLX81_25075 [UTN96652.1]; NLX81_15130 [UTN94834.1]; NLX81_00355 [UTN96808.1]; NLX81_15140 [UTN94836.1]; NLX81_25115 [UTN96659.1]; NLX81_15120 [UTN94832.1]; NLX81_15115 [UTN94831.1]
GT4 (8): NLX81_08030 [UTN98195.1]; NLX81_08010 [UTN98191.1]; NLX81_08035 [UTN98196.1]; NLX81_08115 (fragment) [UTN98211.1]; NLX81_25095 [UTN96656.1]; NLX81_15135 [UTN94835.1]; NLX81_25065 [UTN96650.1]; NLX81_25100 [UTN96657.1]
GT5 (1): NLX81_24090 (GlgA) [UTN96473.1]
GT9 (6): NLX81_25105 [UTN99273.1]; NLX81_25090 (RfaQ) [UTN96655.1]; NLX81_25060 (RfaC) [UTN96649.1]; NLX81_25080 [UTN96653.1]; NLX81_16615 [UTN95103.1]; NLX81_25055 (RfaF) [UTN96648.1]
GT19 (1): NLX81_20170 (LpxB) [UTN95753.1]
GT20 (1): NLX81_02710 (fragment) [UTN97229.1]
GT26 (1): NLX81_00670 (RffM) [UTN96867.1]
GT28 (1): NLX81_03605 (MurG) [UTN97395.1]
GT30 (1): NLX81_25110 (WaaA) [UTN96658.1]
GT35 (2): NLX81_24085 (GlgP) [UTN96472.1]; NLX81_24035 (MalP) [UTN96464.1]
GT44 (1): NLX81_00350 (fragment) [UTN96807.1]
GT51 (4): NLX81_21295 (MrcB) [UTN95961.1]; NLX81_19420 (PbpC) [UTN95614.1]; NLX81_22610 (MtgA) [UTN96201.1]; NLX81_23930 (MrcA) [UTN96445.1]
GT56 (1): NLX81_00660 [UTN96865.1]
GT73 (1): NLX81_16625 [UTN99213.1]
GT81 (1): NLX81_11800 [UTN98895.1]
GT83 (1): NLX81_10770 (ArnT) [UTN98704.1]
GT84+GH189+GH94 (1): NLX81_17685 [UTN95300.1]
GT99+GT2+GTnc (1): NLX81_08110 (fragment) [UTN98210.1]
GT119 (2): NLX81_06045 (MrdB) [UTN97833.1]; NLX81_03600 (FtsW) [UTN97394.1]
GT120 (1): NLX81_00665 (WzyE) [UTN96866.1]
GT121 (2): NLX81_25070 [UTN96651.1]; NLX81_16620 [UTN95104.1]
GT124 (1): NLX81_15110 [UTN94830.1]
PL38 (1): NLX81_13275 [UTN94486.1]
CE4 (1): NLX81_04385 (PuuE) [UTN97530.1]
CE9 (1): NLX81_06205 (NagA) [UTN97859.1]
CE11 (1): NLX81_03635 (LpxC) [UTN97401.1]
AA10 (2): NLX81_09965 [UTN98554.1]; NLX81_18665 [UTN95475.1]
AA10+CBM12 (1): NLX81_11550 [UTN98848.1]
CBM34+GH13 (1): NLX81_05055 (MalZ) [UTN99124.1]
CBM48+GH13 (2): NLX81_24100 (GlgX) [UTN96474.1]; NLX81_24105 (GlgB) [UTN96475.1]
CBM50 (5): NLX81_01930 (AmiB) [UTN97084.1]; NLX81_14595 (MepM) [UTN94732.1]; NLX81_03905 (NlpD) [UTN97451.1]; NLX81_20685 (ActS) [UTN95849.1]; NLX81_14945 (LysM) [UTN94799.1]